Proline biosynthesis in Mesoflavibacter profundi YC1039

Genome GCF_014764305.1 (Bacteroidota); 3 of 4 orthologous groups present.

- ProB, Glutamate 5-kinase (COG0263; EC 2.7.2.11): IFB02_RS03395 (WP_106686914.1, 258 aa)
- ProA, Gamma-glutamyl phosphate reductase (COG0014; EC 1.2.1.41): IFB02_RS03400 (WP_191073051.1, 400 aa)
- ProC, Pyrroline-5-carboxylate reductase (COG0345; EC 1.5.1.2): IFB02_RS03180 (WP_191073044.1, 266 aa), IFB02_RS03390 (WP_191073050.1, 268 aa)
Not found in this genome: OCDMu (COG2423)
